MapMan bin: Protein biosynthesis > organelle machinery > plastidial ribosome > large ribosomal subunit proteome > component psRPL35
Species: Chara braunii
Database: MapMan bin assignment (PLAZA 5.0)
Identifier: 17.7.2.1.30
Parent bin: Protein biosynthesis > organelle machinery > plastidial ribosome > large ribosomal subunit proteome

Genes assigned to this bin (1):
- CBR_g46223
